Tryptophan metabolism in Stomatobaculum longum ACC2
Subsystem of AGORA2 Stomatobaculum longum ACC2, a genome-scale metabolic model of Stomatobaculum longum ACC2, version 2.01. It holds 9 reactions and 8 genes.

- 2 Acetyl-CoA ⇌ Acetoacetyl-CoA + CoA in the cytosol. Acetyl Coenzyme A C-Acetyltransferase (EC 2.3.1.9), encoded by HMPREF9623_RS04695 or HMPREF9623_RS04695. Rhea 21039; KEGG R00238; MetaNetX MNXR95194.
- chorismate + L-glutamine → anthranilate + L-glutamate + H+ + Pyruvate in the cytosol. anthranilate synthase (EC 4.1.3.27), encoded by HMPREF9623_RS03315 and HMPREF9623_RS03310. MetaNetX MNXR32743.
- anthranilate + 5-Phospho-alpha-D-ribose 1-diphosphate → Diphosphate + N-(5-Phospho-D-ribosyl)anthranilate in the cytosol. anthranilate phosphoribosyltransferase (EC 2.4.2.18), encoded by trpD. MetaNetX MNXR68365.
- N-(5-Phospho-D-ribosyl)anthranilate ⇌ 1-(2-Carboxyphenylamino)-1-deoxy-D-ribulose 5-phosphate in the cytosol. phosphoribosylanthranilate isomerase (EC 5.3.1.24), encoded by HMPREF9623_RS03295. MetaNetX MNXR4422.
- 1-(2-Carboxyphenylamino)-1-deoxy-D-ribulose 5-phosphate + H+ → C-(3-Indolyl)-glycerol 3-phosphate + CO2 + H2O in the cytosol. indole-3-glycerol-phosphate synthase (EC 4.1.1.48), encoded by trpC. MetaNetX MNXR3091.
- C-(3-Indolyl)-glycerol 3-phosphate + L-serine → Glyceraldehyde 3-phosphate + H2O + L-tryptophan in the cytosol. tryptophan synthase (indoleglycerol phosphate) (EC 4.2.1.20), encoded by trpA and trpB. MetaNetX MNXR7565.
- C-(3-Indolyl)-glycerol 3-phosphate ⇌ Glyceraldehyde 3-phosphate + Indole in the cytosol. (1S,2R)-1-C-(indol-3-yl)glycerol 3-phosphate (EC 4.2.1.20), encoded by trpB and trpA. MetaNetX MNXR9546.
- Indole + L-serine → H2O + L-tryptophan in the cytosol. tryptophan synthase (indole) (EC 4.2.1.122, 4.2.1.20), encoded by trpA and trpB.
- chorismate + Ammonium → anthranilate + H2O + H+ + Pyruvate in the cytosol. anthranilate synthase 2 (EC 4.1.3.27), encoded by HMPREF9623_RS03315 and HMPREF9623_RS03310. MetaNetX MNXR81688.